Organism: Hypericibacter terrae. Proteins placed by automatic annotation (unreviewed entries).

Sub-pathway: GMP from XMP (L-Gln route)
Step 1 of 1: GMP synthase (glutamine-hydrolyzing) (EC 6.3.5.2). Genes: guaA (FRZ44_33310, A0A5J6MLM0)
  XMP + L-glutamine + ATP + H2O = GMP + L-glutamate + AMP + diphosphate + 2 H(+) [RHEA:11680]

Pathway: GMP biosynthesis (purine metabolism) in Hypericibacter terrae.
